Organism: Pseudazoarcus pumilus SY39, genome GCF_002872475.1 (Betaproteobacteria); 3 of 4 orthologous groups of one pathway present.

- ProB, Glutamate 5-kinase (COG0263; EC 2.7.2.11): C0099_RS12120 (WP_102247657.1, 371 aa)
- ProA, Gamma-glutamyl phosphate reductase (COG0014; EC 1.2.1.41): C0099_RS04540 (WP_102246342.1, 425 aa)
- ProC, Pyrroline-5-carboxylate reductase (COG0345; EC 1.5.1.2): C0099_RS02655 (WP_102246016.1, 270 aa)
Not found in this genome: OCDMu (COG2423)

Pathway or system: Proline biosynthesis.
